Glycerol degradation via glycerol kinase pathway in Streptomyces solincola

Class: Polyol metabolism. Proteins placed by automatic annotation (unreviewed entries).

Sub-pathway: sn-glycerol 3-phosphate from glycerol
Step 1 of 1: glycerol kinase (EC 2.7.1.30). Genes: glpK (C6N75_19735, A0A2S9PT06)
  glycerol + ATP = sn-glycerol 3-phosphate + ADP + H(+) [RHEA:21644]
